Organism: Leptospira fletcheri. Proteins placed by automatic annotation (unreviewed entries).

Sub-pathway: IMP from 5-formamido-1-(5-phospho-D-ribosyl)imidazole-4-carboxamide
Step 1 of 1: IMP cyclohydrolase (EC 3.5.4.10); phosphoribosylaminoimidazolecarboxamide formyltransferase (EC 2.1.2.3). Genes: purH (EHO60_16275, A0A4R9G5B9)
  IMP + H2O = 5-formamido-1-(5-phospho-D-ribosyl)imidazole-4-carboxamide [RHEA:18445]
  (6R)-10-formyltetrahydrofolate + 5-amino-1-(5-phospho-beta-D-ribosyl)imidazole-4-carboxamide = 5-formamido-1-(5-phospho-D-ribosyl)imidazole-4-carboxamide + (6S)-5,6,7,8-tetrahydrofolate [RHEA:22192]

Sub-pathway: N(1)-(5-phospho-D-ribosyl)glycinamide from 5-phospho-alpha-D-ribose 1-diphosphate
Step 1 of 2: amidophosphoribosyltransferase (EC 2.4.2.14). Genes: purF (EHO60_04415, A0A4R9GGV0)
  5-phospho-beta-D-ribosylamine + L-glutamate + diphosphate = 5-phospho-alpha-D-ribose 1-diphosphate + L-glutamine + H2O [RHEA:14905]
Step 2 of 2: phosphoribosylamine--glycine ligase (EC 6.3.4.13). Genes: purD (EHO60_07605, A0A4R9GIZ8)
  5-phospho-beta-D-ribosylamine + glycine + ATP = N(1)-(5-phospho-beta-D-ribosyl)glycinamide + ADP + phosphate + H(+) [RHEA:17453]

Sub-pathway: N(2)-formyl-N(1)-(5-phospho-D-ribosyl)glycinamide from N(1)-(5-phospho-D-ribosyl)glycinamide (10-formyl THF route)
Step 1 of 1: phosphoribosylglycinamide formyltransferase 1 (EC 2.1.2.2). Genes: purN (EHO60_16270, A0A4V3JCH8)
  N(1)-(5-phospho-beta-D-ribosyl)glycinamide + (6R)-10-formyltetrahydrofolate = N(2)-formyl-N(1)-(5-phospho-beta-D-ribosyl)glycinamide + (6S)-5,6,7,8-tetrahydrofolate + H(+) [RHEA:15053]

Sub-pathway: N(2)-formyl-N(1)-(5-phospho-D-ribosyl)glycinamide from N(1)-(5-phospho-D-ribosyl)glycinamide (formate route)
Step 1 of 1: phosphoribosylglycinamide formyltransferase 2 (EC 6.3.1.21). Genes: purT (EHO60_04810, A0A4R9GHY8)
  N(1)-(5-phospho-beta-D-ribosyl)glycinamide + formate + ATP = N(2)-formyl-N(1)-(5-phospho-beta-D-ribosyl)glycinamide + ADP + phosphate + H(+) [RHEA:24829]

Sub-pathway: 5-amino-1-(5-phospho-D-ribosyl)imidazole from N(2)-formyl-N(1)-(5-phospho-D-ribosyl)glycinamide
Step 1 of 2: phosphoribosylformylglycinamidine synthase (EC 6.3.5.3). Genes: purL (EHO60_15070, A0A4R9G5Y5), purS (EHO60_08675, A0A4R9GHX0)
  N(2)-formyl-N(1)-(5-phospho-beta-D-ribosyl)glycinamide + L-glutamine + ATP + H2O = 2-formamido-N(1)-(5-O-phospho-beta-D-ribosyl)acetamidine + L-glutamate + ADP + phosphate + H(+) [RHEA:17129]
Step 1 of 2: phosphoribosylformylglycinamidine synthase (EC 6.3.5.3); glutaminase (EC 3.5.1.2). Genes: purQ (EHO60_08680, A0A4R9GIT4)
  N(2)-formyl-N(1)-(5-phospho-beta-D-ribosyl)glycinamide + L-glutamine + ATP + H2O = 2-formamido-N(1)-(5-O-phospho-beta-D-ribosyl)acetamidine + L-glutamate + ADP + phosphate + H(+) [RHEA:17129]
  L-glutamine + H2O = L-glutamate + NH4(+) [RHEA:15889]
Step 2 of 2: phosphoribosylformylglycinamidine cyclo-ligase (EC 6.3.3.1). Genes: purM (EHO60_10635, A0A4V6QKQ9)
  2-formamido-N(1)-(5-O-phospho-beta-D-ribosyl)acetamidine + ATP = 5-amino-1-(5-phospho-beta-D-ribosyl)imidazole + ADP + phosphate + H(+) [RHEA:23032]

Sub-pathway: 5-amino-1-(5-phospho-D-ribosyl)imidazole-4-carboxylate from 5-amino-1-(5-phospho-D-ribosyl)imidazole (N5-CAIR route)
Step 1 of 2: 5-(carboxyamino)imidazole ribonucleotide synthase (EC 6.3.4.18). Genes: purK (EHO60_15155, A0A4R9G4D4)
  5-amino-1-(5-phospho-beta-D-ribosyl)imidazole + hydrogencarbonate + ATP = 5-carboxyamino-1-(5-phospho-D-ribosyl)imidazole + ADP + phosphate + 2 H(+) [RHEA:19317]
Step 2 of 2: 5-(carboxyamino)imidazole ribonucleotide mutase (EC 5.4.99.18). Genes: purE (EHO60_15150, A0A4R9G5E2)
  5-carboxyamino-1-(5-phospho-D-ribosyl)imidazole + H(+) = 5-amino-1-(5-phospho-D-ribosyl)imidazole-4-carboxylate [RHEA:13193]

Sub-pathway: 5-amino-1-(5-phospho-D-ribosyl)imidazole-4-carboxamide from 5-amino-1-(5-phospho-D-ribosyl)imidazole-4-carboxylate
Step 1 of 2: phosphoribosylaminoimidazolesuccinocarboxamide synthase (EC 6.3.2.6). Genes: purC (EHO60_08670, A0A4R9GI83)
  5-amino-1-(5-phospho-D-ribosyl)imidazole-4-carboxylate + L-aspartate + ATP = (2S)-2-[5-amino-1-(5-phospho-beta-D-ribosyl)imidazole-4-carboxamido]succinate + ADP + phosphate + 2 H(+) [RHEA:22628]
Step 2 of 2: adenylosuccinate lyase (EC 4.3.2.2). Genes: EHO60_10555 (A0A4R9GEG3)
  (2S)-2-[5-amino-1-(5-phospho-beta-D-ribosyl)imidazole-4-carboxamido]succinate = 5-amino-1-(5-phospho-beta-D-ribosyl)imidazole-4-carboxamide + fumarate [RHEA:23920]
  N(6)-(1,2-dicarboxyethyl)-AMP = fumarate + AMP [RHEA:16853]

Pathway: IMP biosynthesis via de novo pathway (purine metabolism) in Leptospira fletcheri.
